Other Amino Acid Metabolism in Mastigocoleus testarum BC008
Subsystem of EMBL GEMs Mastigocoleus testarum BC008, a genome-scale metabolic model of Mastigocoleus testarum BC008. It holds 3 reactions and 5 genes.
The model file names no subsystems; reactions are grouped by the subsystem or pathway that their identifiers have in BiGG, VMH, KEGG or MetaCyc, so a group may be only a fragment of its pathway.

- Choline + NAD+ -> Betaine aldehyde + H+ + NADH in the cytosol. Choline dehydrogenase (EC 1.1.1.1), encoded by WP_027843614.1 or WP_027844091.1 or WP_027845888.1.
- D-Alanine + H2O + O2 -> Hydrogen peroxide + Ammonium + Pyruvate in the cytosol. D amino acid oxidase (EC 1.4.3.3), encoded by WP_082650752.1.
- L-Alanine + Reduced glutathione -> Cys-Gly + 5 L Glutamyl L alanine in the cytosol. G glutamyltransferase (EC 2.3.2.2), encoded by WP_027845061.1.